Photosynthesis > CAM/C4 photosynthesis > phosphoenolpyruvate (PEP) carboxylase activity
Daucus carota, MapMan bin assignment (PLAZA 5.0)

Identifier: 1.4.1
Parent bin: Photosynthesis > CAM/C4 photosynthesis
Child terms with annotated genes: Photosynthesis > CAM/C4 photosynthesis > phosphoenolpyruvate (PEP) carboxylase activity > PEP carboxylase (5); Photosynthesis > CAM/C4 photosynthesis > phosphoenolpyruvate (PEP) carboxylase activity > PEP carboxylase regulatory kinase (PPCK) (2)

Photosynthesis > CAM/C4 photosynthesis > phosphoenolpyruvate (PEP) carboxylase activity > PEP carboxylase (5):
DCAR_013153, DCAR_019596, DCAR_021022, DCAR_021291, DCAR_030097

Photosynthesis > CAM/C4 photosynthesis > phosphoenolpyruvate (PEP) carboxylase activity > PEP carboxylase regulatory kinase (PPCK) (2):
DCAR_001956, DCAR_002319
